Biosynthesis of various plant secondary metabolites - Martelella endophytica
KEGG pathway mey00999
Organism: Martelella endophytica (Prokaryotes > Bacteria > Alphaproteobacteria > Martelella)
Genes are placed on KEGG's reference pathway by orthology. The organism may not use every step.
Class: Metabolism > Biosynthesis of other secondary metabolites

Reactions
- L-Methionine => S-Adenosyl-L-methionine. Orthophosphate + Diphosphate + S-Adenosyl-L-methionine <=> ATP + L-Methionine + H2O (R00177, EC 2.5.1.6). Catalysed by S-adenosylmethionine synthetase: TM49_19485.
- cis-beta-D-Glucosyl-2-hydroxycinnamate => cis-2-Hydroxycinnamate. cis-beta-D-Glucosyl-2-hydroxycinnamate + H2O <=> cis-2-Hydroxycinnamate + D-Glucose (R04998, EC 3.2.1.21). Catalysed by beta-glucosidase: TM49_08590; beta-glucosidase: TM49_08220, TM49_22110.
- 3-Dehydroshikimate => 3,5-Dehydroshikimate. 3-Dehydroshikimate + NADP+ <=> 3,5-Dehydroshikimate + NADPH + H+ (R12885, EC 1.1.1.25). Catalysed by shikimate dehydrogenase: TM49_04955.
